One subsystem of 293424.9 (emmamglass/bacterialvaginosis_interactions), a genome-scale metabolic model of uncultured Gardnerella sp.: 9 reactions and 10 genes.
The model file names no subsystems; reactions are grouped by the subsystem or pathway that their identifiers have in BiGG, VMH, KEGG or MetaCyc, so a group may be only a fragment of its pathway.
Gene identifiers with a prefix, such as gva:HMPREF0424_0911, appear to be sequence matches in KEGG and can belong to other species.

reaction | equation | compartment | EC | gene rule | PMID
Shikimate 5-Dehydrogenase | NADP + Shikimate ⇌ NADPH + 3-Dehydroshikimate + H+ | cytosol | 1.1.1.25, 1.1.1.282 | gva:HMPREF0424_0911 or ptp:RCA23_c30470 | -
L-Arogenate hydro-lyase (decarboxylating) | Pretyrosine + H+ → L-Phenylalanine + H2O + CO2 | cytosol | 4.2.1.51, 4.2.1.91 | bbay:A4V04_08065 or exu:ESP131_08680 or gva:HMPREF0424_0482 or vfi:VF_1270 | -
Chorismate Mutase | Chorismate → Prephenate | cytosol | 5.4.99.5 | gva:HMPREF0424_0113 or gva:HMPREF0424_0482 | -
Prephenate Dehydratase | Prephenate + H+ → Phenylpyruvate + H2O + CO2 | cytosol | 4.2.1.51, 4.2.1.91 | bbay:A4V04_08065 or exu:ESP131_08680 or gva:HMPREF0424_0482 or vfi:VF_1270 | -
Prephenate Dehydrogenase | NAD + Prephenate → NADH + CO2 + p-hydroxyphenylpyruvate | cytosol | 1.3.1.12 | gva:HMPREF0424_0483 | -
3-Phosphoshikimate 1-Carboxyvinyltransferase | 3-phosphoshikimate + Phosphoenolpyruvate → 5-O--1-Carboxyvinyl-3-phosphoshikimate + Phosphate | cytosol | 2.5.1.19 | gva:HMPREF0424_0622 | -
ANPRT | Anthranilate + PRPP → N-5-phosphoribosyl-anthranilate + PPi + H+ | cytosol | 2.4.2.18 | daa:AKL17_1428 | -
N-(5-Phospho-beta-D-ribosyl)anthranilate ketol-isomerase | N-5-phosphoribosyl-anthranilate ⇌ 1-(2-carboxyphenylamino)-1-deoxyribulose 5-phosphate | cytosol | 5.3.1.24 | - | -
1-(2-Carboxyphenylamino)-1-Deoxy-D-Ribulose-5-Phosphate Carboxy-Lyase(Cyclizing) | 1-(2-carboxyphenylamino)-1-deoxyribulose 5-phosphate + H+ → H2O + CO2 + Indoleglycerol phosphate | cytosol | 4.1.1.48 | - | -

Subsystem: Phenylalanine, tyrosine and tryptophan biosynthesis